MapMan bin: External stimuli response > pathogen > effector-triggered immunity (ETI) network > co-regulatory protein (RAR1)
Species: Lonicera japonica
Database: MapMan bin assignment (PLAZA 5.0)
Identifier: 26.9.2.5
Parent bin: External stimuli response > pathogen > effector-triggered immunity (ETI) network

Genes assigned to this bin (1):
- Lj8A35T83
